Organism: Calderihabitans maritimus. Proteins placed by automatic annotation (unreviewed entries).

Member: phenylacetate--CoA ligase (EC 6.2.1.30). Genes: KKC1_00070 (A0A1Z5HNG8), KKC1_04260 (A0A1Z5HP23), KKC1_16910 (A0A1Z5HT56)
  2-phenylacetate + ATP + CoA = phenylacetyl-CoA + AMP + diphosphate [RHEA:20956]

Pathway: phenylacetate degradation (aromatic compound metabolism) in Calderihabitans maritimus.
